A KEGG organism pathway
Organism: Rickettsia rhipicephali (Prokaryotes > Bacteria > Alphaproteobacteria > Rickettsia)
Genes are placed on KEGG's reference pathway by orthology. The organism may not use every step.

[Genes]
- ligA (MCC_06645): DNA ligase (NAD+) [K01972; EC 6.5.1.2]
- MCC_05145: replicative DNA helicase [K02314; EC 5.6.2.3]
- dnaG (MCC_00405): DNA primase [K02316; EC 2.7.7.101]
- dnaE (MCC_07100): DNA polymerase III subunit alpha [K02337; EC 2.7.7.7]
- MCC_03825: DNA polymerase III subunit beta [K02338; EC 2.7.7.7]
- MCC_00315: DNA polymerase III subunit chi [K02339; EC 2.7.7.7]
- holA (MCC_01890): DNA polymerase III subunit delta [K02340; EC 2.7.7.7]
- MCC_01745: DNA polymerase III subunit delta' [K02341; EC 2.7.7.7]
- MCC_06735: DNA polymerase III subunit epsilon [K02342; EC 2.7.7.7]
- MCC_00375: DNA polymerase III subunit gamma/tau [K02343; EC 2.7.7.7]
- MCC_00070: single-strand DNA-binding protein [K03111]
- rnhA (MCC_06715): ribonuclease HI [K03469; EC 3.1.26.4]
- rnhB (MCC_02030): ribonuclease HII [K03470; EC 3.1.26.4]

The pathway described above: DNA replication - Rickettsia rhipicephali
KEGG pathway rre03030
Class: Genetic Information Processing > Replication and repair
